Nitrogen metabolism - Ketogulonicigenium robustum
KEGG pathway kro00910
Organism: Ketogulonicigenium robustum (Prokaryotes > Bacteria > Alphaproteobacteria > Ketogulonicigenium)
Projected from a reference pathway through KEGG orthologs, so not all of it need apply to this organism.
Class: Metabolism > Energy metabolism

[Reactions]
Ammonia => L-Glutamine. ATP + L-Glutamate + Ammonia <=> ADP + Orthophosphate + L-Glutamine (R00253, EC 6.3.1.2). Catalysed by glutamine synthetase: glnA (BVG79_00548), glnA (BVG79_00550), glnA (BVG79_01859).
L-Glutamate <=> Ammonia. L-Glutamate + NADP+ + H2O <=> 2-Oxoglutarate + Ammonia + NADPH + H+ (R00248, EC 1.4.1.13). Catalysed by glutamate synthase (NADPH) large chain: gltB (BVG79_02092); glutamate synthase (NADPH) small chain: gltD (BVG79_02094).
L-Glutamine => L-Glutamate. 2 L-Glutamate + NADP+ <=> L-Glutamine + 2-Oxoglutarate + NADPH + H+ (R00114, EC 1.4.1.13). Catalysed by glutamate synthase (NADPH) large chain: gltB; glutamate synthase (NADPH) small chain: gltD.
CO2 => HCO3-. HCO3- + H+ <=> CO2 + H2O (R10092, EC 4.2.1.1). Catalysed by carbonic anhydrase: cynT (BVG79_00295); carbonic anhydrase: cah (BVG79_02111).
